UMP biosynthesis via de novo pathway in Nibricoccus aquaticus

Class: Pyrimidine metabolism. Proteins placed by automatic annotation (unreviewed entries).

Sub-pathway: (S)-dihydroorotate from bicarbonate
Step 1 of 3: carbamoyl-phosphate synthase (glutamine-hydrolyzing) (EC 6.3.5.5); glutaminase (EC 3.5.1.2). Genes: carA (CMV30_11520, A0A290QJM1)
  hydrogencarbonate + L-glutamine + 2 ATP + H2O = carbamoyl phosphate + L-glutamate + 2 ADP + phosphate + 2 H(+) [RHEA:18633]
  L-glutamine + H2O = L-glutamate + NH4(+) [RHEA:15889]
Step 1 of 3: carbamoyl-phosphate synthase (glutamine-hydrolyzing) (EC 6.3.5.5); carbamoyl-phosphate synthase (ammonia) (EC 6.3.4.16). Genes: carB (CMV30_06390, A0A290Q4K6)
  hydrogencarbonate + L-glutamine + 2 ATP + H2O = carbamoyl phosphate + L-glutamate + 2 ADP + phosphate + 2 H(+) [RHEA:18633]
  hydrogencarbonate + NH4(+) + 2 ATP = carbamoyl phosphate + 2 ADP + phosphate + 2 H(+) [RHEA:18029]
Step 2 of 3: aspartate carbamoyltransferase (EC 2.1.3.2). Genes: pyrB (CMV30_02090, A0A290Q3H8)
  carbamoyl phosphate + L-aspartate = N-carbamoyl-L-aspartate + phosphate + H(+) [RHEA:20013]
Step 3 of 3: dihydroorotase (EC 3.5.2.3). Genes: pyrC (CMV30_02095, A0A290QBZ6)
  (S)-dihydroorotate + H2O = N-carbamoyl-L-aspartate + H(+) [RHEA:24296]

Sub-pathway: orotate from (S)-dihydroorotate (quinone route)
Step 1 of 1: dihydroorotate dehydrogenase (quinone) (EC 1.3.5.2). Genes: pyrD (CMV30_00620, A0A290QHW9)
  (S)-dihydroorotate + a quinone = orotate + a quinol [RHEA:30187]

Sub-pathway: UMP from orotate
Step 1 of 2: orotate phosphoribosyltransferase (EC 2.4.2.10). Genes: pyrE (CMV30_13085, A0A290QEY1)
  orotidine 5'-phosphate + diphosphate = orotate + 5-phospho-alpha-D-ribose 1-diphosphate [RHEA:10380]
Step 2 of 2: orotidine-5'-phosphate decarboxylase (EC 4.1.1.23). Genes: pyrF (CMV30_00960, A0A290QE84)
  orotidine 5'-phosphate + H(+) = UMP + CO2 [RHEA:11596]

Not placed at a step:
Other members. Genes: CMV30_18235 (A0A290QAN6)
